MapMan bin: RNA biosynthesis > RNA polymerase II-dependent transcription > transcription co-activation > TFIId complex > component TAF4
Species: Calamus simplicifolius
Database: MapMan bin assignment (PLAZA 5.0)
Identifier: 15.3.4.2.4
Parent bin: RNA biosynthesis > RNA polymerase II-dependent transcription > transcription co-activation > TFIId complex

Genes assigned to this bin (2):
- CALSI_Maker00016314
- CALSI_Maker00044850
